Pathway: Quorum sensing - Rhizobium gallicum bv. gallicum
KEGG pathway rga02024
Organism: Rhizobium gallicum bv. gallicum (Prokaryotes > Bacteria > Alphaproteobacteria > Rhizobium)
The steps and any description are KEGG's general ones. This genome's genes are matched to them by orthology.
Class: Cellular Processes > Cellular community - prokaryotes

Quorum sensing (QS) is a regulatory system that allows bacteria to share information about cell density and adjust gene expression accordingly. All QS bacteria produce and release chemical signal molecules called autoinducers (AIs) that increase in concentration as a function of cell density. The most commonly studied AIs belong to one of the following three categories: acylated homoserine lactones, also referred to as AI-1, used by Gram-negative bacteria; peptide signals, used by Gram-positive bacteria; and AI-2, used by both Gram-negative and Gram-positive bacteria. QS can be divided into at least 4 steps: production of AIs by the bacterial cell; release of AIs, either actively or passively, into the surrounding environment; recognition of AIs by specific receptors; and leading to changes in gene regulation once they exceed a threshold concentration. The processes controlled by QS include virulence, competence, conjugation, antibiotic production, motility, sporulation, and biofilm formation.

Interactions and regulation (reference wiring, genes placed by orthology)
* traI-3/traI-2/traI-1 is linked to traR-1/traR-2 via N-(3-Oxooctanoyl)homoserine lactone.
* traR-1/traR-2 induces expression of traI-3/traI-2/traI-1 and trbB-2 group (trbB-2, trbB-1, trbC, trbD, trbE, trbJ, trbK, trbL, trbF, trbG, trbH, trbI).
* traM inhibits traR-1/traR-2.
* traR-1/traR-2 induces expression of traM.

Genes
* hfq (RGR602_CH01846): RNA-binding protein Hfq [K03666]
* RGR602_CH02148: 3-deoxy-7-phosphoheptulonate synthase protein [K01626; EC 2.5.1.54]
* RGR602_CH02401: phenazine biosynthesis PhzC/PhzF-like protein [K06998; EC 5.3.3.17]
* RGR602_CH03404: phenazine biosynthesis PhzC/PhzF-like protein [K06998; EC 5.3.3.17]
* kdpE (RGR602_PC00987): response regulator protein KdpE [K07667]
* RGR602_CH03960: LuxR family transcriptional regulator protein [K07782]
* RGR602_PC00695: LuxR family transcriptional regulator protein [K07782]
* RGR602_PA00061: antibiotic biosynthesis monooxygenase protein [K11530; EC 5.3.1.32]
* traI-3 (RGR602_PB00514): autoinducer synthesis protein TraI 3 [K22955; EC 2.3.1.184]
* traI-2 (RGR602_PA00197): autoinducer synthesis protein TraI 2 [K22955; EC 2.3.1.184]
* traI-1 (RGR602_CH03096): autoinducer synthesis protein TraI 1 [K22955; EC 2.3.1.184]
* traR-1 (RGR602_CH03078): transcriptional regulator protein TraR 1 [K19732]
* traR-2 (RGR602_PB00502): transcriptional regulator protein TraR 2 [K19732]
* trbB-2 (RGR602_PB00513): conjugal transfer protein TrbB 2 [K20527; EC 7.4.2.8]
* trbB-1 (RGR602_PA00196): conjugal transfer protein TrbB 1 [K20527; EC 7.4.2.8]
* trbC (RGR602_PB00512): conjugal transfer protein TrbC [K20528]
* trbD (RGR602_PB00511): conjugal transfer protein TrbD [K20529]
* trbE (RGR602_PB00510): conjugal transfer protein TrbE [K20530; EC 7.4.2.8]
* trbJ (RGR602_PB00509): conjugal transfer protein TrbJ [K20266]
* trbK (RGR602_PB00508): conjugal transfer protein TrbK [K20555]
* trbL (RGR602_PB00507): conjugal transfer protein TrbL [K07344]
* trbF (RGR602_PB00506): conjugal transfer protein TrbF [K20531]
* trbG (RGR602_PB00505): conjugal transfer protein TrbG [K20532]
* trbH (RGR602_PB00504): conjugal transfer protein TrbH [K20267]
* trbI (RGR602_PB00503): conjugal transfer protein TrbI [K20533]
* traM (RGR602_PB00501): transcriptional repressor TraM [K20272]
* RGR602_CH02542: spermidine/putrescine ABC transporter substrate-binding protein [K02055]
* RGR602_CH03082: spermidine/putrescine ABC transporter substrate-binding protein [K02055]
* RGR602_PC00711: spermidine/putrescine ABC transporter substrate-binding protein [K02055]
* RGR602_PC01851: spermidine/putrescine ABC transporter substrate-binding protein [K02055]
* RGR602_CH03576: spermidine/putrescine ABC transporter substrate-binding protein [K02055]
* RGR602_PC00743: spermidine/putrescine ABC transporter substrate-binding protein [K02055]
* RGR602_CH03266: spermidine/putrescine ABC transporter substrate-binding protein [K02055]
* RGR602_PC02338: spermidine/putrescine ABC transporter substrate-binding protein [K02055]
* RGR602_PC01175: ABC transporter substrate-binding protein [K02055]
* RGR602_PC00484: spermidine/putrescine ABC transporter substrate-binding protein [K02055]
* RGR602_CH02544: spermidine/putrescine ABC transporter permease protein [K02053]
* RGR602_CH03084: spermidine/putrescine ABC transporter permease protein [K02053]
* RGR602_PC00709: spermidine/putrescine ABC transporter permease protein [K02053]
* RGR602_PC01849: spermidine/putrescine ABC transporter permease protein [K02053]
* RGR602_CH03579: spermidine/putrescine ABC transporter permease protein [K02053]
* RGR602_PC00740: spermidine/putrescine ABC transporter permease protein [K02053]
* RGR602_CH03268: spermidine/putrescine ABC transporter permease protein [K02053]
* RGR602_PC02336: spermidine/putrescine ABC transporter permease protein [K02053]
* RGR602_PC01173: ABC transporter permease protein [K02053]
* RGR602_PC00486: spermidine/putrescine ABC transporter permease protein [K02053]
* RGR602_CH02543: spermidine/putrescine ABC transporter permease protein [K02054]
* RGR602_CH03083: spermidine/putrescine ABC transporter permease protein [K02054]
* RGR602_PC00710: ABC transporter permease protein [K02054]
* RGR602_PC01850: spermidine/putrescine ABC transporter permease protein [K02054]
* RGR602_CH03578: spermidine/putrescine ABC transporter permease protein [K02054]
* RGR602_PC00741: spermidine/putrescine ABC transporter permease protein [K02054]
* RGR602_CH03267: spermidine/putrescine ABC transporter permease protein [K02054]
* RGR602_PC02337: spermidine/putrescine ABC transporter permease protein [K02054]
* potB (RGR602_PC00485): spermidine/putrescine ABC transporter permease protein PotB [K02054]
* potA-1 (RGR602_CH02545): spermidine/putrescine ABC transporter ATP-binding protein PotA 1 [K02052]
* RGR602_PC00712: spermidine/putrescine ABC transporter ATP-binding protein [K02052]
* potA-4 (RGR602_PC01848): spermidine/putrescine ABC transporter ATP-binding protein PotA 4 [K02052]
* RGR602_CH03577: spermidine/putrescine ABC transporter ATP-binding protein [K02052]
* RGR602_PC00742: spermidine/putrescine ABC transporter ATP-binding protein [K02052]
* RGR602_CH03269: spermidine/putrescine ABC transporter ATP-binding protein [K02052]
* potA-5 (RGR602_PC02339): spermidine/putrescine ABC transporter ATP-binding protein PotA 5 [K02052]
* RGR602_PC01172: ABC transporter ATP-binding protein [K02052]
* potA-3 (RGR602_PC00483): spermidine/putrescine ABC transporter ATP-binding protein PotA 3 [K02052]
* RGR602_CH02075: amino acid ABC transporter substrate-binding protein [K01999]
* RGR602_PA00044: branched-chain amino ABC transporter substrate-binding protein [K01999]
* RGR602_PC00858: high-affinity branched-chain amino acid ABC transporter substrate-binding protein [K01999]
* RGR602_PC01017: high-affinity branched-chain amino acid ABC transporter substrate-binding protein [K01999]
* RGR602_CH02723: Leu/Ile/Val ABC transporter substrate-binding protein [K01999]
* RGR602_CH00818: amino acid ABC transporter substrate-binding protein [K01999]
* RGR602_PC02228: branched-chain amino acid ABC transporter substrate-binding protein [K01999]
* RGR602_CH02927: high-affinity branched-chain amino acid ABC transporter substrate-binding protein [K01999]
* RGR602_PC02310: periplasmic binding fold domain-containing protein [K01999]
* RGR602_PA00041: branched-chain amino acid ABC transporter permease protein [K01997]
* RGR602_PC00857: high-affinity branched-chain amino acid ABC transporter permease protein [K01997]
* livH-3 (RGR602_PC02308): high-affinity branched-chain amino acid ABC transporter permease protein LivH 3 [K01997]
* livH-2 (RGR602_PC01020): high-affinity branched-chain amino acid ABC transporter permease protein LivH 2 [K01997]
* RGR602_PC02229: branched-chain amino acid ABC transporter permease protein [K01997]
* RGR602_CH01361: branched-chain amino acid ABC transporter permease protein [K01997]
* livH-1 (RGR602_CH02932): high-affinity branched-chain amino acid ABC transporter permease protein LivH 1 [K01997]
* RGR602_PC02230: branched-chain amino acid ABC transporter permease protein [K01998]
* RGR602_PA00040: branched-chain amino acid ABC transporter permease protein [K01998]
* RGR602_PC00856: high-affinity branched-chain amino acid ABC transporter permease protein [K01998]
* livM-3 (RGR602_PC02309): high-affinity branched-chain amino acid ABC transporter permease protein LivM 3 [K01998]
* livM-2 (RGR602_PC01021): high-affinity branched-chain amino acid ABC transporter permease protein LivM 2 [K01998]
* livM-1 (RGR602_CH02931): high-affinity branched-chain amino acid ABC transporter permease protein LivM 1 [K01998]
* RGR602_PA00043: branched-chain amino acid ABC transporter ATP-binding protein [K01995]
* RGR602_PC00855: high-affinity branched-chain amino acid ABC transporter ATP-binding protein [K01995]
* livG-3 (RGR602_PC02306): high-affinity branched-chain amino acid ABC transporter ATP-binding protein LivG 3 [K01995]
* livG-2 (RGR602_PC01018): high-affinity branched-chain amino acid ABC transporter ATP-binding protein LivG 2 [K01995]
* RGR602_PC02231: branched-chain amino acid ABC transporter ATP-binding protein [K01995]
* livG-1 (RGR602_CH02930): high-affinity branched-chain amino acid ABC transporter ATP-binding protein LivG 1 [K01995]
* RGR602_PC02232: branched-chain amino acid ABC transporter ATP-binding protein [K01996]
* RGR602_PA00042: branched-chain amino acid ABC transporter ATP-binding protein [K01996]
* RGR602_PC00854: high-affinity branched-chain amino acid ABC transporter ATP-binding protein [K01996]
* livF-3 (RGR602_PC02307): high-affinity branched-chain amino acid ABC transporter ATP-binding protein LivF 3 [K01996]
* livF-2 (RGR602_PC01019): high-affinity branched-chain amino acid ABC transporter ATP-binding protein LivF 2 [K01996]
* livF-1 (RGR602_CH02929): high-affinity branched-chain amino acid ABC transporter ATP-binding protein LivF 1 [K01996]
* RGR602_PA00036: metallo-beta-lactamase family hydrolase protein [K13075; EC 3.1.1.81]
* RGR602_CH01100: VCBS/T1SS repeat-containing protein [K20276]
* RGR602_PA00047: AMP-dependent synthetase/ligase protein [K01897; EC 6.2.1.3]
* fadD (RGR602_CH00500): long-chain-fatty-acid--CoA ligase [K01897; EC 6.2.1.3]
* RGR602_CH02238: Fur family ferric uptake regulator protein [K09823]
* RGR602_CH01398: riboflavin biosynthesis RibD-like protein [K11752; EC 3.5.4.26, 1.1.1.193]
* oppA (RGR602_CH02726): oligopeptide ABC transporter substrate-binding protein OppA [K15580]
* oppB (RGR602_CH02727): oligopeptide ABC transporter permease protein OppB [K15581]
* oppC (RGR602_CH02728): oligopeptide ABC transporter permease protein OppC [K15582]
* oppD (RGR602_CH02729): oligopeptide ABC transporter ATP-binding protein OppD [K15583]
* oppF (RGR602_CH02730): oligopeptide ABC transporter ATP-binding protein OppF [K10823]
* RGR602_CH00240: peptide ABC transporter substrate-binding protein [K02035]
* RGR602_PC00384: dipeptide/oligopeptide ABC transporter substrate-binding protein [K02035]
* RGR602_PC00392: dipeptide/oligopeptide ABC transporter substrate-binding protein [K02035]
* RGR602_PB00415: dipeptide/oligopeptide ABC transporter substrate-binding protein [K02035]
* RGR602_PC01378: oligopeptide/dipeptide ABC transporter substrate-binding protein [K02035]
* RGR602_PC00840: oligopeptide ABC transporter substrate-binding protein [K02035]
* RGR602_CH00657: oligopeptide ABC transporter substrate-binding protein [K02035]
* RGR602_CH03020: oligopeptide ABC transporter substrate-binding protein [K02035]
* RGR602_PB00344: nickel/oligopeptide ABC transporter substrate-binding protein [K02035]
* RGR602_PC01304: oligopeptide/dipeptide ABC transporter substrate-binding protein [K02035]
* RGR602_PB00374: nickel/oligopeptide ABC transporter substrate-binding protein [K02035]
* RGR602_PC00178: dipeptide/oligopeptide ABC transporter substrate-binding protein [K02035]
* RGR602_PC00204: dipeptide/oligopeptide ABC transporter substrate-binding protein [K02035]
* dppA-3 (RGR602_PC01006): dipeptide ABC transporter substrate-binding protein DppA 3 [K02035]
* RGR602_PC01037: dipeptide ABC transporter substrate-binding protein [K02035]
* dppA-2 (RGR602_CH03973): dipeptide ABC transporter substrate-binding protein DppA 2 [K02035]
* RGR602_PC00700: oligopeptide ABC transporter substrate-binding protein [K02035]
* RGR602_PC00019: oligopeptide/dipeptide ABC transporter substrate-binding protein [K02035]
* RGR602_PC01466: dipeptide ABC transporter substrate-binding protein [K02035]
* RGR602_PC02255: dipeptide/oligopeptide ABC transporter substrate-binding protein [K02035]
* RGR602_PC02351: dipeptide/oligopeptide ABC transporter substrate-binding protein [K02035]
* RGR602_CH01891: peptide ABC transporter substrate-binding protein [K02035]
* RGR602_PC01000: oligopeptide ABC transporter substrate-binding protein [K02035]
* RGR602_PC01931: oligopeptide ABC transporter substrate-binding protein [K02035]
* RGR602_CH00239: peptide ABC transporter permease protein [K02033]
* RGR602_PC00380: dipeptide/oligopeptide ABC transporter permease protein [K02033]
* RGR602_PC00389: dipeptide/oligopeptide ABC transporter permease protein [K02033]
* RGR602_PB00414: dipeptide/oligopeptide ABC transporter permease protein [K02033]
* RGR602_PC01377: oligopeptide/dipeptide ABC transporter permease protein [K02033]
* RGR602_PC00839: oligopeptide ABC transporter permease protein [K02033]
* RGR602_CH00658: oligopeptide ABC transporter permease protein [K02033]
* RGR602_CH03021: oligopeptide ABC transporter permease protein [K02033]
* RGR602_PB00347: nickel/oligopeptide ABC transporter permease protein [K02033]
* gsiC-1 (RGR602_PC01305): glutathione ABC transporter permease protein GsiC 1 [K02033]
* RGR602_PB00375: nickel/oligopeptide ABC transporter permease protein [K02033]
* RGR602_PC00179: dipeptide/oligopeptide ABC transporter permease protein [K02033]
* RGR602_PC00203: dipeptide/oligopeptide ABC transporter permease protein [K02033]
* dppB-3 (RGR602_PC01007): dipeptide ABC transporter permease protein DppB 3 [K02033]
* RGR602_PC01038: dipeptide ABC transporter permease protein [K02033]
* dppB-2 (RGR602_CH03972): dipeptide ABC transporter permease protein DppB 2 [K02033]
* RGR602_PC00697: oligopeptide ABC transporter permease protein [K02033]
* RGR602_CH00069: dipeptide/oligopeptide ABC transporter permease protein [K02033]
* RGR602_PC00018: oligopeptide/dipeptide ABC transporter permease protein [K02033]
* RGR602_PC01465: dipeptide ABC transporter permease protein [K02033]
* gsiC-2 (RGR602_PC02254): glutathione ABC transporter permease protein GsiC 2 [K02033]
* RGR602_PC02350: dipeptide/oligopeptide ABC transporter permease protein [K02033]
* RGR602_PC00999: oligopeptide ABC transporter permease protein [K02033]
* RGR602_PC01932: oligopeptide ABC transporter permease protein [K02033]
* RGR602_CH00238: peptide ABC transporter permease protein [K02034]
* RGR602_PC00381: dipeptide/oligopeptide ABC transporter permease protein [K02034]
* RGR602_PC00388: dipeptide/oligopeptide ABC transporter permease protein [K02034]
* RGR602_PB00413: dipeptide/oligopeptide ABC transporter permease protein [K02034]
* RGR602_PC01376: oligopeptide/dipeptide ABC transporter permease protein [K02034]
* RGR602_PC00838: oligopeptide ABC transporter permease protein [K02034]
* RGR602_CH00659: oligopeptide ABC transporter permease protein [K02034]
* RGR602_CH03022: oligopeptide ABC transporter permease protein [K02034]
* RGR602_PB00348: nickel/oligopeptide ABC transporter permease protein [K02034]
* gsiD-1 (RGR602_PC01306): glutathione ABC transporter permease protein GsiD 1 [K02034]
* RGR602_PB00376: nickel/oligopeptide ABC transporter permease protein [K02034]
* RGR602_PC00180: dipeptide/oligopeptide ABC transporter permease protein [K02034]
* RGR602_PC00202: glutathione ABC transporter permease protein [K02034]
* dppC-3 (RGR602_PC01008): dipeptide ABC transporter permease protein DppC 3 [K02034]
* RGR602_PC01039: dipeptide ABC transporter permease protein [K02034]
* dppC-2 (RGR602_CH03971): dipeptide ABC transporter permease protein DppC 2 [K02034]
* RGR602_PC00698: oligopeptide ABC transporter permease protein [K02034]
* RGR602_CH00068: ABC transporter permease protein [K02034]
* RGR602_PC00017: oligopeptide/dipeptide ABC transporter permease protein [K02034]
* RGR602_PC01464: dipeptide ABC transporter permease protein [K02034]
* gsiD-2 (RGR602_PC02253): glutathione ABC transporter permease protein GsiD 2 [K02034]
* RGR602_PC02349: dipeptide/oligopeptide ABC transporter permease protein [K02034]
* RGR602_PC00998: oligopeptide ABC transporter permease protein [K02034]
* RGR602_PC01933: oligopeptide ABC transporter permease protein [K02034]
* RGR602_PB00377: nickel/oligopeptide ABC transporter ATP-binding protein [K02031]
* RGR602_PB00349: nickel/oligopeptide ABC transporter ATP-binding protein [K02031]
* RGR602_PC00382: dipeptide/oligopeptide ABC transporter ATP-binding protein [K02031, K02032]
* RGR602_PC00387: dipeptide/oligopeptide ABC transporter ATP-binding protein [K02031]
* RGR602_PC01375: oligopeptide/dipeptide ABC transporter ATP-binding protein [K02031, K02032]
* RGR602_PC00841: oligopeptide ABC transporter ATP-binding protein [K02031, K02032]
* RGR602_CH00656: oligopeptide ABC transporter ATP-binding protein [K02031, K02032]
* gsiA-1 (RGR602_PC01309): glutathione ABC transporter ATP-binding protein GsiA 1 [K02031, K02032]
* RGR602_PC00181: dipeptide/oligopeptide ABC transporter ATP-binding protein [K02031, K02032]
* RGR602_PC00201: glutathione ABC transporter ATP-binding protein [K02031, K02032]
* dppD-3 (RGR602_PC01009): dipeptide ABC transporter ATP-binding protein DppD 3 [K02031]
* RGR602_PC01044: glutathione ABC transporter ATP-binding protein [K02031, K02032]
* RGR602_PC00699: oligopeptide ABC transporter ATP-binding protein [K02031, K02032]
* RGR602_CH00067: dipeptide/oligopeptide ABC transporter ATP-binding protein [K02031]
* RGR602_PC01463: dipeptide ABC transporter ATP-binding protein [K02031]
* gsiA-2 (RGR602_PC02252): glutathione ABC transporter ATP-binding protein GsiA 2 [K02031, K02032]
* RGR602_PC02348: dipeptide/oligopeptide ABC transporter ATP-binding protein [K02031]
* RGR602_PC00997: oligopeptide ABC transporter ATP-binding protein [K02031, K02032]
* RGR602_PC01934: oligopeptide ABC transporter ATP-binding protein [K02031, K02032]
* RGR602_CH03024: oligopeptide ABC transporter ATP-binding protein [K02031]
* dppD-2 (RGR602_CH03970): dipeptide ABC transporter ATP-binding protein DppD 2 [K02031]
* RGR602_PC00016: oligopeptide/dipeptide ABC transporter ATP-binding protein [K02031]
* RGR602_CH03025: oligopeptide ABC transporter ATP-binding protein [K02032]
* RGR602_PB00378: oligopeptide ABC transporter ATP-binding protein [K02032]
* dppF-2 (RGR602_CH03969): dipeptide ABC transporter ATP-binding protein DppF 2 [K02032]
* RGR602_PC00015: oligopeptide/dipeptide ABC transporter ATP-binding protein [K02032]
* RGR602_PB00350: nickel/oligopeptide ABC transporter ATP-binding protein [K02032]
* dppF-3 (RGR602_PC01010): dipeptide ABC transporter ATP-binding protein DppF 3 [K02032]
* RGR602_PC01462: dipeptide ABC transporter ATP-binding protein [K02032]
* RGR602_PC02347: dipeptide/oligopeptide ABC transporter ATP-binding protein [K02032]
* oxaA (RGR602_CH00458): inner membrane protein OxaA [K03217]
* secDF-1 (RGR602_CH00687): preprotein translocase subunit SecDF 1 [K12257]
* secDF-2 (RGR602_CH01704): preprotein translocase subunit SecDF 2 [K12257]
* secE (RGR602_CH01564): preprotein translocase subunit SecE [K03073]
* RGR602_CH01983: preprotein translocase subunit SecG-like protein [K03075]
* secY (RGR602_CH01601): preprotein translocase subunit SecY [K03076]
* yajC (RGR602_CH01703): preprotein translocase YajC [K03210]
* secA (RGR602_CH03690): preprotein translocase subunit SecA [K03070; EC 7.4.2.8]
* RGR602_CH03868: signal recognition particle-docking FtsY protein [K03110]
* secB (RGR602_CH00006): preprotein translocase subunit SecB [K03071]
* ffh (RGR602_CH03873): signal recognition particle protein [K03106; EC 3.6.5.4]

Compounds on the reference map, across all species
Oxygen; Orthophosphate; Sulfate; Succinate semialdehyde; 4-Aminobutanoate; L-Noradrenaline; L-Adrenaline; L-Fucose; N-Butyryl-L-homoserine lactone; N-(3-Oxooctanoyl)homoserine lactone; N-Heptanoylhomoserine lactone; N-(3-Hydroxy-7-cis-tetradecenoyl)homoserine lactone; 2-Heptyl-3-hydroxy-quinolone; AI-2; 3',5'-Cyclic diGMP; CAI-1; N-Acyl-L-homoserine lactone; cis-11-Methyl-2-dodecenoic acid; 2-Heptyl-4(1H)-quinolone; N-(4-Coumaroyl)-L-homoserine lactone; (4S)-4-Hydroxy-5-phosphooxypentane-2,3-dione; N-(3-Hydroxybutanoyl)-L-homoserine lactone; N-Hexanoyl-L-homoserine lactone; N-(3-Oxohexanoyl)-L-homoserine lactone; N-Octanoyl-L-homoserine lactone; N-3-Hydroxyoctanoyl-L-homoserine lactone; N-3-Oxo-dodecanoyl-L-homoserine lactone; cis-2-Dodecenoic acid; AIP-1; CSP; CSP; Blp; SHP2; SHP3; cCF10; iCF10; cAD1; iAD1; ComX pheromone; PhrA pentapeptide; PhrC pentapeptide; PhrE pentapeptide; PhrF pentapeptide; PhrG pentapeptide; PhrH pentapeptide; PhrK pentapeptide; NprX peptide; PapR peptide; AIP-2; AIP-3; AIP-4; AgrD peptide; AgrD1 peptide; GBAP; R-THMF

Related pathways
* Flagellar assembly
